Translation factors in Streptococcus mutans GS-5

Genome GCF_000271865.1 (Bacilli); 11 of 21 orthologous groups present.

- TufA, Translation elongation factor EF-Tu, a GTPase (COG0050): SMUGS5_RS03230 (WP_002263314.1, 398 aa)
- Pth, Peptidyl-tRNA hydrolase (COG0193; EC 3.1.1.29): SMUGS5_RS00025 (WP_002264632.1, 189 aa)
  an N-acyl-L-alpha-aminoacyl-tRNA + H2O = an N-acyl-L-amino acid + a tRNA + H(+)
- PrfA, Protein chain release factor RF1 (COG0216): SMUGS5_RS04855 (WP_002269263.1, 359 aa)
- Efp, Translation elongation factor P (EF-P)/translation initiation factor 5A (eIF-5A) (COG0231): SMUGS5_RS08365 (WP_002262662.1, 186 aa)
- Tsf, Translation elongation factor EF-Ts (COG0264): SMUGS5_RS09210 (WP_002266891.1, 348 aa)
- InfC, Translation initiation factor IF-3 (COG0290): SMUGS5_RS03160 (WP_002263328.1, 176 aa)
- InfA, Translation initiation factor IF-1 (COG0361): SMUGS5_RS09070 (WP_002262318.1, 72 aa)
- FusA, Translation elongation factor EF-G, a GTPase (COG0480): SMUGS5_RS01580 (WP_002262490.1, 693 aa)
- InfB, Translation initiation factor IF-2, a GTPase (COG0532): SMUGS5_RS01925 (WP_014834854.1, 916 aa)
- PrfB, Protein chain release factor PrfB (COG1186): SMUGS5_RS05995 (WP_100199922.1, 364 aa)
- PrfC, Peptide chain release factor RF-3 (COG4108): SMUGS5_RS02765 (WP_014834883.1, 514 aa)
Not found in this genome: SUI1 (COG0023), SUI2 (COG1093), GCD2 (COG1184), eRF1 (COG1503), GCD7 (COG1601), TIF6 (COG1976), EFB1 (COG2092), SelB (COG3276), TEF1 (COG5256), GCD11 (COG5257)
